Selenocysteinyl-tRNA(Sec) biosynthesis in Arthrobacter woluwensis

Class: Aminoacyl-tRNA biosynthesis. Proteins placed by automatic annotation (unreviewed entries).

Sub-pathway: L-seryl-tRNA(Sec) from L-serine and tRNA(Sec)
Step 1 of 1: serine--tRNA ligase (EC 6.1.1.11). Genes: serS (SAMN04489745_0395, A0A1H4JUY3)
  tRNA(Sec) + L-serine + ATP = L-seryl-tRNA(Sec) + AMP + diphosphate + H(+) [RHEA:42580]
  tRNA(Ser) + L-serine + ATP = L-seryl-tRNA(Ser) + AMP + diphosphate + H(+) [RHEA:12292]
